Organism: Homo sapiens
Evidence: text mining, prediction, high-throughput screens or automatic expansion of pathway diagrams; not curated as such by hand

Text-mined or predicted regulation:
Transcription factors without a cited paper, each regulates transcription of [this gene product]: CTCF, E2F4, ETS1, FOS, FOXP1, STAT1, TFAP2C [PAZAR, DoRothEA confidence D]; E2F1 [ENCODE-proximal]; EGR1 [ENCODE-proximal, PAZAR, DoRothEA confidence D]; ELK1 [ReMap, DoRothEA confidence D]

Target: CHAMP1
Identifier: Q96JM3
Protein name: Chromosome alignment-maintaining phosphoprotein 1